GDP-alpha-D-mannose biosynthesis in Amphritea balenae

Class: Nucleotide-sugar biosynthesis. Proteins placed by automatic annotation (unreviewed entries).

Sub-pathway: GDP-alpha-D-mannose from alpha-D-mannose 1-phosphate (GTP route)
Step 1 of 1: mannose-1-phosphate guanylyltransferase (EC 2.7.7.13). Genes: EHS89_08210 (A0A3P1SSK6), EHS89_08265 (A0A3P1ST05)
  alpha-D-mannose 1-phosphate + GTP + H(+) = GDP-alpha-D-mannose + diphosphate [RHEA:15229]
